Pathway: Propanoate metabolism - Telluria mixta
KEGG pathway tmj00640
Organism: Telluria mixta (Prokaryotes > Bacteria > Betaproteobacteria > Telluria)
The steps and any description are KEGG's general ones. This genome's genes are matched to them by orthology.
Class: Metabolism > Carbohydrate metabolism

## Methylcitrate cycle (module M00982, complete in this genome)
1. Oxaloacetate + Propanoyl-CoA <=> 2-Methylcitrate. 2-Methylcitrate + CoA <=> Propanoyl-CoA + Oxaloacetate + H2O (R00931, EC 2.3.3.5). Catalysed by 2-methylcitrate synthase: prpC (P0M04_00155).
2. 2-Methylcitrate => 2-Methyl-trans-aconitate. 2-Methylcitrate <=> 2-Methyl-trans-aconitate + H2O (R11263, EC 4.2.1.117). Catalysed by 2-methylcitrate dehydratase (2-methyl-trans-aconitate forming): acnD (P0M04_00145).
3. 2-Methyl-trans-aconitate <=> (Z)-But-2-ene-1,2,3-tricarboxylate (R11264, EC 5.3.3.-). Catalysed by 2-methylaconitate isomerase: prpF (P0M04_00140).
4. (Z)-But-2-ene-1,2,3-tricarboxylate <=> (2S,3R)-3-Hydroxybutane-1,2,3-tricarboxylate. (2S,3R)-3-Hydroxybutane-1,2,3-tricarboxylate <=> (Z)-But-2-ene-1,2,3-tricarboxylate + H2O (R04425, EC 4.2.1.99). Catalysed by aconitate hydratase 2 / 2-methylisocitrate dehydratase: P0M04_19740; aconitate hydratase A / 2-methylisocitrate dehydratase: acnA (P0M04_17145).
5. (2S,3R)-3-Hydroxybutane-1,2,3-tricarboxylate <=> Succinate. (2S,3R)-3-Hydroxybutane-1,2,3-tricarboxylate <=> Pyruvate + Succinate (R00409, EC 4.1.3.30). Catalysed by isocitrate/methylisocitrate lyase: aceA (P0M04_19110), P0M04_20175; methylisocitrate lyase: prpB (P0M04_00160).
6. Succinate => Fumarate. Quinone + Succinate <=> Hydroquinone + Fumarate (R02164, EC 1.3.5.1). Catalysed by succinate dehydrogenase flavoprotein subunit: sdhA (P0M04_17180), sdhA (P0M04_27225); succinate dehydrogenase iron-sulfur subunit: P0M04_17185, P0M04_27220; succinate dehydrogenase cytochrome b subunit: sdhC (P0M04_17170), sdhC (P0M04_27235); succinate dehydrogenase membrane anchor subunit: sdhD (P0M04_17175), sdhD (P0M04_27230).
7. Fumarate => (S)-Malate. (S)-Malate <=> Fumarate + H2O (R01082, EC 4.2.1.2). Catalysed by fumarate hydratase, class I: P0M04_01850; fumarate hydratase, class II: fumC (P0M04_00915).
8. (S)-Malate => Oxaloacetate. (S)-Malate + NAD+ <=> Oxaloacetate + NADH + H+ (R00342, EC 1.1.1.37). Catalysed by malate dehydrogenase: P0M04_17160.

## Further reactions
- Propanoyl-CoA <=> Propenoyl-CoA. Electron-transferring flavoprotein + Propanoyl-CoA <=> Reduced electron-transferring flavoprotein + Propenoyl-CoA (R04432, EC 1.3.8.1). Catalysed by butyryl-CoA dehydrogenase: P0M04_09685.
- 3-Oxopropanoate => Acetyl-CoA. 3-Oxopropanoate + CoA + NAD+ <=> Acetyl-CoA + CO2 + NADH + H+ (R00705, EC 1.2.1.18, 1.2.1.27). Catalysed by malonate-semialdehyde dehydrogenase (acetylating) / methylmalonate-semialdehyde dehydrogenase: P0M04_02935.
- 3-Oxopropanoate => Acetyl-CoA. 3-Oxopropanoate + CoA + NADP+ <=> Acetyl-CoA + CO2 + NADPH + H+ (R00706, EC 1.2.1.18). Catalysed by malonate-semialdehyde dehydrogenase (acetylating) / methylmalonate-semialdehyde dehydrogenase: P0M04_02935.
- Propanoyl-CoA <=> Propionyladenylate. Propionyladenylate + CoA <=> AMP + Propanoyl-CoA (R00926, EC 6.2.1.1). Catalysed by acetyl-CoA synthetase: acs (P0M04_01840), P0M04_20430.
- Propionyladenylate <=> Propanoate. ATP + Propanoate <=> Diphosphate + Propionyladenylate (R01354, EC 6.2.1.1). Catalysed by acetyl-CoA synthetase: acs, P0M04_20430.
- Propanoyl phosphate <=> Propanoyl-CoA. Propanoyl-CoA + Orthophosphate <=> Propanoyl phosphate + CoA (R00921, EC 2.3.1.8). Catalysed by phosphate acetyltransferase: P0M04_22645.
- Thiamin diphosphate + 2-Oxobutanoate => 2-(alpha-Hydroxypropyl)thiamine diphosphate. 2-Oxobutanoate + Thiamin diphosphate <=> 2-(alpha-Hydroxypropyl)thiamine diphosphate + CO2 (R10996, EC 1.2.4.4). Catalysed by 2-oxoisovalerate dehydrogenase E1 component subunit alpha: P0M04_25730; 2-oxoisovalerate dehydrogenase E1 component subunit beta: P0M04_25725.
- 2-(alpha-Hydroxypropyl)thiamine diphosphate + Enzyme N6-(lipoyl)lysine <=> Enzyme N6-(S-propyldihydrolipoyl)lysine + Thiamin diphosphate (R10997, EC 1.2.4.4). Catalysed by 2-oxoisovalerate dehydrogenase E1 component subunit alpha: P0M04_25730; 2-oxoisovalerate dehydrogenase E1 component subunit beta: P0M04_25725.
- Enzyme N6-(S-propyldihydrolipoyl)lysine => Enzyme N6-(dihydrolipoyl)lysine + Propanoyl-CoA. Propanoyl-CoA + Enzyme N6-(dihydrolipoyl)lysine <=> CoA + Enzyme N6-(S-propyldihydrolipoyl)lysine (R10998, EC 2.3.1.168). Catalysed by 2-oxoisovalerate dehydrogenase E2 component (dihydrolipoyl transacylase): P0M04_25720.
- Enzyme N6-(dihydrolipoyl)lysine => Enzyme N6-(lipoyl)lysine. Enzyme N6-(dihydrolipoyl)lysine + NAD+ <=> Enzyme N6-(lipoyl)lysine + NADH + H+ (R07618, EC 1.8.1.4). Catalysed by dihydrolipoyl dehydrogenase: P0M04_09975, lpdA (P0M04_14275), lpdA (P0M04_17405), lpdA (P0M04_25715).
- Propanoate <=> Propanoyl phosphate. ATP + Propanoate <=> ADP + Propanoyl phosphate (R01353, EC 2.7.2.1). Catalysed by acetate kinase: P0M04_22640.
- 3-Oxopropanoate <=> beta-Alanine. L-Alanine + 3-Oxopropanoate <=> Pyruvate + beta-Alanine (R00907, EC 2.6.1.18). Catalysed by beta-alanine--pyruvate transaminase: P0M04_02940.
- Acetyl-CoA => Malonyl-CoA. ATP + Acetyl-CoA + HCO3- <=> ADP + Orthophosphate + Malonyl-CoA (R00742, EC 6.4.1.2). Catalysed by acetyl-CoA carboxylase, biotin carboxylase subunit: accC (P0M04_12805); acetyl-CoA carboxylase carboxyl transferase subunit alpha: P0M04_30765; acetyl-CoA carboxylase carboxyl transferase subunit beta: accD (P0M04_16690); acetyl-CoA carboxylase biotin carboxyl carrier protein: accB (P0M04_12810).
- (S)-Methylmalonate semialdehyde => Propanoyl-CoA. (S)-Methylmalonate semialdehyde + CoA + NAD+ <=> Propanoyl-CoA + CO2 + NADH + H+ (R00935, EC 1.2.1.27). Catalysed by malonate-semialdehyde dehydrogenase (acetylating) / methylmalonate-semialdehyde dehydrogenase: P0M04_02935.
- Succinate <=> Succinyl-CoA. ATP + Succinate + CoA <=> ADP + Orthophosphate + Succinyl-CoA (R00405, EC 6.2.1.5). Catalysed by succinyl-CoA synthetase alpha subunit: sucD (P0M04_11750); succinyl-CoA synthetase beta subunit: sucC (P0M04_11745).
- Glycerone phosphate => Methylglyoxal. Glycerone phosphate <=> Methylglyoxal + Orthophosphate (R01016, EC 4.2.3.3). Catalysed by methylglyoxal synthase: P0M04_13730.

## Modules complete in this genome
- Methylcitrate cycle (M00982)
